Valine, leucine, and isoleucine metabolism in Bordetella hinzii F582
Subsystem of AGORA2 Bordetella hinzii F582, a genome-scale metabolic model of Bordetella hinzii F582, version 2.01. It holds 40 reactions and 73 genes.

reaction | equation | compartment | EC | gene rule | PMID
(R)-2,3-Dihydroxy-3-methylpentanoate:NADP+ oxidoreductase | (R)-2,3-Dihydroxy-3-methylpentanoate + NADP+ ⇌ (R)-3-Hydroxy-3-methyl-2-oxopentanoate + H+ + NADPH | cytosol | 1.1.1.86 | Bordetella_hinzii_F582__.RAST.CDS.1079 | -
(S)-2-Aceto-2-hydroxybutanoate isomerase | (S)-2-Aceto-2-hydroxybutanoate ⇌ (R)-3-Hydroxy-3-methyl-2-oxopentanoate | cytosol | 1.1.1.86, 5.4.99.3 | Bordetella_hinzii_F582__.RAST.CDS.1079 | -
(S)-2-methylbutanoyl-CoA:enzyme N6-(dihydrolipoyl)lysine S-(2-methylbutanoyl)transferase | 2-methylbutanoyl-CoA(4-) + dihydrolipoamide ⇌ S-(2-Methylbutanoyl)-dihydrolipoamide + CoA | cytosol | 2.3.1.168 | Bordetella_hinzii_F582__.RAST.CDS.3688 | -
3-methylbutanoyl-CoA:enzyme N6-(dihydrolipoyl)lysine | dihydrolipoamide + Isovaleryl-CoA ⇌ S-(2-Methylbutanoyl)-dihydrolipoamide + CoA | cytosol | 2.3.1.168 | Bordetella_hinzii_F582__.RAST.CDS.3688 | -
LPAMMBT2 | 2-Methyl-1-hydroxybutyl-TPP + lipoamide ⇌ S-(2-Methylbutanoyl)-dihydrolipoamide + Thiamine diphosphate | cytosol | 1.2.4.4 | Bordetella_hinzii_F582__.RAST.CDS.3690 and Bordetella_hinzii_F582__.RAST.CDS.3691 | -
Branched-chain alpha-keto acid dehydrogenase, E1 component, beta subunit (EC 1.2.4.4) | 3-methyl-2-oxobutanoate + H+ + Thiamine diphosphate → 2-Methyl-1-hydroxypropyl-TPP + CO2 | cytosol | 1.2.4.4 | Bordetella_hinzii_F582__.RAST.CDS.3691 and Bordetella_hinzii_F582__.RAST.CDS.3690 | -
LPAMMPT | 2-Methyl-1-hydroxypropyl-TPP + lipoamide ⇌ S-(2-Methylpropanoyl)-dihydrolipoamide + Thiamine diphosphate | cytosol | 1.2.4.4 | Bordetella_hinzii_F582__.RAST.CDS.3690 and Bordetella_hinzii_F582__.RAST.CDS.3691 | -
2-methylpropanoyl-coa[c]:enzyme N6-(dihydrolipoyl)lysine | dihydrolipoamide + isobutyryl-CoA(4-) ⇌ S-(2-Methylpropanoyl)-dihydrolipoamide + CoA | cytosol | 2.3.1.168 | Bordetella_hinzii_F582__.RAST.CDS.3688 | -
3 methyl 2 oxopentanoate decarboxylase | 3-methyl-2-oxopentanoate + H+ + Thiamine diphosphate → 2-Methyl-1-hydroxybutyl-TPP + CO2 | cytosol | 1.2.4.4 | Bordetella_hinzii_F582__.RAST.CDS.3691 and Bordetella_hinzii_F582__.RAST.CDS.3690 | -
4-methyl-2-oxopentanoate decarboxylase | 4-methyl-2-oxopentanoate + H+ + Thiamine diphosphate → 3-Methyl-1-hydroxybutyl-TPP + CO2 | cytosol | 1.2.4.4 | Bordetella_hinzii_F582__.RAST.CDS.3691 and Bordetella_hinzii_F582__.RAST.CDS.3690 | -
LPAMMBT | 3-Methyl-1-hydroxybutyl-TPP + lipoamide ⇌ S-(3-Methylbutanoyl)-dihydrolipoamide + Thiamine diphosphate | cytosol | 1.2.4.4 | Bordetella_hinzii_F582__.RAST.CDS.3691 and Bordetella_hinzii_F582__.RAST.CDS.3690 | -
(S)-2-Aceto-2-hydroxybutanoate pyruvate-lyase (carboxylating) | 2-Oxobutanoate + Hydroxy ethyl Thiamin diphosphate ⇌ (S)-2-Aceto-2-hydroxybutanoate + Thiamine diphosphate | cytosol | 2.2.1.6 | Bordetella_hinzii_F582__.RAST.CDS.1078 and (Bordetella_hinzii_F582__.RAST.CDS.4549 or Bordetella_hinzii_F582__.RAST.CDS.1077) | -
pyruvatethiamin diphosphate acetaldehydetransferase | H+ + Pyruvate + Thiamine diphosphate → CO2 + Hydroxy ethyl Thiamin diphosphate | cytosol | 2.2.1.6 | ((Bordetella_hinzii_F582__.RAST.CDS.1077 or Bordetella_hinzii_F582__.RAST.CDS.4549) and Bordetella_hinzii_F582__.RAST.CDS.1078) or (Bordetella_hinzii_F582__.RAST.CDS.3201 or Bordetella_hinzii_F582__.RAST.CDS.2694) | -
2-Acetolactate pyruvate-lyase (carboxylating) | (S)-2-Acetolactate + Thiamine diphosphate ⇌ Hydroxy ethyl Thiamin diphosphate + Pyruvate | cytosol | 2.2.1.6 | (Bordetella_hinzii_F582__.RAST.CDS.1077 or Bordetella_hinzii_F582__.RAST.CDS.4549) and Bordetella_hinzii_F582__.RAST.CDS.1078 | -
Valine-pyruvate aminotransferase, reversible | Pyruvate + L-valine ⇌ 3-methyl-2-oxobutanoate + L-alanine | cytosol | 2.6.1.66 | Bordetella_hinzii_F582__.RAST.CDS.1468 | -
3-methyl-2-oxobutanoate synthase | 3-Carboxy-3-hydroxy-4-methylpentanoate + CoA + H+ ⇌ 3-methyl-2-oxobutanoate + Acetyl-CoA + H2O | cytosol | 2.3.3.13, 4.1.3.12 | Bordetella_hinzii_F582__.RAST.CDS.4505 or Bordetella_hinzii_F582__.RAST.CDS.3844 | -
Valine Transaminase | 2-Oxoglutarate + L-valine ⇌ 3-methyl-2-oxobutanoate + L-glutamate | cytosol | 2.6.1.42, 2.6.1.6 | Bordetella_hinzii_F582__.RAST.CDS.3316 or Bordetella_hinzii_F582__.RAST.CDS.3628 or Bordetella_hinzii_F582__.RAST.CDS.502 | -
Isoleucine Transaminase | 2-Oxoglutarate + L-isoleucine ⇌ 3-methyl-2-oxopentanoate + L-glutamate | cytosol | 2.6.1.42 | Bordetella_hinzii_F582__.RAST.CDS.502 or Bordetella_hinzii_F582__.RAST.CDS.3316 or Bordetella_hinzii_F582__.RAST.CDS.3628 | -
Leucine Transaminase | 2-Oxoglutarate + L-leucine ⇌ 4-methyl-2-oxopentanoate + L-glutamate | cytosol | 2.6.1.42, 2.6.1.6, 2.6.1.67 | Bordetella_hinzii_F582__.RAST.CDS.3316 or Bordetella_hinzii_F582__.RAST.CDS.3628 or Bordetella_hinzii_F582__.RAST.CDS.502 | -
Lipoamide synthase | S-Acetyldihydrolipoamide + Thiamine diphosphate → Hydroxy ethyl Thiamin diphosphate + lipoamide | cytosol | 1.2.4.1 | Bordetella_hinzii_F582__.RAST.CDS.2694 or Bordetella_hinzii_F582__.RAST.CDS.3201 | -
(S)-2-methylbutanoyl-coa[c]:acceptor 2,3-oxidoreductase | 2-methylbutanoyl-CoA(4-) + FAD ⇌ 2-methylcrotonoyl-CoA(4-) + FADH2 | cytosol | 1.3.8.1, 1.3.8.7, 1.3.99.12 | Bordetella_hinzii_F582__.RAST.CDS.2591 or (Bordetella_hinzii_F582__.RAST.CDS.2197 or Bordetella_hinzii_F582__.RAST.CDS.622) | -
3-hydroxyisobutyryl-CoA hydrolase | (S)-3-Hydroxyisobutyryl-CoA + H2O → 3-hydroxy-2-methylpropanoate + CoA + H+ | cytosol | 3.1.2.4 | Bordetella_hinzii_F582__.RAST.CDS.2590 | -
3 hydroxyisobutyrate dehydrogenase | 3-hydroxy-2-methylpropanoate + NAD+ → 2-methyl-3-oxopropanoate + H+ + NADH | cytosol | 1.1.1.31 | (Bordetella_hinzii_F582__.RAST.CDS.2093 or Bordetella_hinzii_F582__.RAST.CDS.2589 or Bordetella_hinzii_F582__.RAST.CDS.655) or (Bordetella_hinzii_F582__.RAST.CDS.1241 or Bordetella_hinzii_F582__.RAST.CDS.1243 or Bordetella_hinzii_F582__.RAST.CDS.2822 or Bordetella_hinzii_F582__.RAST.CDS.4271 or Bordetella_hinzii_F582__.RAST.CDS.1614 or Bordetella_hinzii_F582__.RAST.CDS.2349 or Bordetella_hinzii_F582__.RAST.CDS.2749) | -
methylmalonate-semialdehyde dehydrogenase | 2-methyl-3-oxopropanoate + CoA + NAD+ → CO2 + NADH + Propanoyl-CoA | cytosol | 1.2.1.27 | Bordetella_hinzii_F582__.RAST.CDS.2223 or Bordetella_hinzii_F582__.RAST.CDS.705 or Bordetella_hinzii_F582__.RAST.CDS.3261 | -
(S)-2-methylbutanoyl-CoA:oxygen 2,3-oxidoreductase | 2 2-methylbutanoyl-CoA(4-) + O2 → 2 2-methylcrotonoyl-CoA(4-) + 2 H2O | cytosol | 1.3.8.1 | Bordetella_hinzii_F582__.RAST.CDS.1757 or (Bordetella_hinzii_F582__.RAST.CDS.751 or Bordetella_hinzii_F582__.RAST.CDS.1598 or Bordetella_hinzii_F582__.RAST.CDS.3749 or Bordetella_hinzii_F582__.RAST.CDS.4273 or Bordetella_hinzii_F582__.RAST.CDS.595 or Bordetella_hinzii_F582__.RAST.CDS.1245 or Bordetella_hinzii_F582__.RAST.CDS.1607 or Bordetella_hinzii_F582__.RAST.CDS.2629 or Bordetella_hinzii_F582__.RAST.CDS.4110 or Bordetella_hinzii_F582__.RAST.CDS.1111 or Bordetella_hinzii_F582__.RAST.CDS.3828 or Bordetella_hinzii_F582__.RAST.CDS.2483 or Bordetella_hinzii_F582__.RAST.CDS.2482 or Bordetella_hinzii_F582__.RAST.CDS.2347 or Bordetella_hinzii_F582__.RAST.CDS.4529 or Bordetella_hinzii_F582__.RAST.CDS.860 or Bordetella_hinzii_F582__.RAST.CDS.4572) | -
3-Methylbutanoyl-CoA:(acceptor) 2,3-oxidoreductase | FAD + Isovaleryl-CoA ⇌ 3-methylbut-2-enoyl-CoA(4-) + FADH2 | cytosol | 1.3.8.4 | Bordetella_hinzii_F582__.RAST.CDS.4529 | -
Methylcrotonyl-CoA carboxylase | 3-methylbut-2-enoyl-CoA(4-) + ATP + Bicarbonate ⇌ trans-3-methylglutaconyl-CoA(5-) + ADP + H+ + phosphate | cytosol | 6.4.1.4 | Bordetella_hinzii_F582__.RAST.CDS.4532 or (Bordetella_hinzii_F582__.RAST.CDS.4531 and unknown gene) | -
acyl-CoA dehydrogenase (Isobutiryl-CoA) | 2 isobutyryl-CoA(4-) + O2 → 2 2-Methylprop-2-enoyl-CoA + 2 H2O | cytosol | 1.3.8.1 | Bordetella_hinzii_F582__.RAST.CDS.4273 or Bordetella_hinzii_F582__.RAST.CDS.1245 or Bordetella_hinzii_F582__.RAST.CDS.595 or Bordetella_hinzii_F582__.RAST.CDS.751 or Bordetella_hinzii_F582__.RAST.CDS.3749 or Bordetella_hinzii_F582__.RAST.CDS.1598 or Bordetella_hinzii_F582__.RAST.CDS.860 or Bordetella_hinzii_F582__.RAST.CDS.4572 or Bordetella_hinzii_F582__.RAST.CDS.2347 or Bordetella_hinzii_F582__.RAST.CDS.4529 or Bordetella_hinzii_F582__.RAST.CDS.1111 or Bordetella_hinzii_F582__.RAST.CDS.3828 or Bordetella_hinzii_F582__.RAST.CDS.2483 or Bordetella_hinzii_F582__.RAST.CDS.2482 or Bordetella_hinzii_F582__.RAST.CDS.1607 or Bordetella_hinzii_F582__.RAST.CDS.2629 or Bordetella_hinzii_F582__.RAST.CDS.4110 | -
2-Methylpropanoyl-coa[c]:(acceptor) 2,3-oxidoreductase | FAD + isobutyryl-CoA(4-) ⇌ 2-Methylprop-2-enoyl-CoA + FADH2 | cytosol | 1.3.8.1, 1.3.8.7, 1.3.99.12 | Bordetella_hinzii_F582__.RAST.CDS.2591 or (Bordetella_hinzii_F582__.RAST.CDS.622 or Bordetella_hinzii_F582__.RAST.CDS.2197) | -
dihydroxy-acid dehydratase (2,3-dihydroxy-3-methylbutanoate) | (R)-2,3-Dihydroxy-3-methylbutanoate → 3-methyl-2-oxobutanoate + H2O | cytosol | 4.2.1.9 | Bordetella_hinzii_F582__.RAST.CDS.2746 or Bordetella_hinzii_F582__.RAST.CDS.376 or Bordetella_hinzii_F582__.RAST.CDS.2396 | -
Dihydroxy-acid dehydratase (2,3-dihydroxy-3-methylpentanoate) | (R)-2,3-Dihydroxy-3-methylpentanoate → 3-methyl-2-oxopentanoate + H2O | cytosol | 4.2.1.9 | Bordetella_hinzii_F582__.RAST.CDS.2746 or Bordetella_hinzii_F582__.RAST.CDS.376 or Bordetella_hinzii_F582__.RAST.CDS.2396 | -
3-isopropylmalate dehydrogenase (EC 1.1.1.85) | 3-Carboxy-2-hydroxy-4-methylpentanoate + NAD+ ⇌ 3-Carboxy-4-methyl-2-oxopentanoate + H+ + NADH | cytosol | 1.1.1.85 | Bordetella_hinzii_F582__.RAST.CDS.1785 | -
3-isopropylmalate dehydratase | 3-Carboxy-2-hydroxy-4-methylpentanoate ⇌ 2-Isopropylmaleate + H2O | cytosol | 4.2.1.33 | (Bordetella_hinzii_F582__.RAST.CDS.1784 or Bordetella_hinzii_F582__.RAST.CDS.182 or Bordetella_hinzii_F582__.RAST.CDS.2441) or (Bordetella_hinzii_F582__.RAST.CDS.2440 or Bordetella_hinzii_F582__.RAST.CDS.1783 or Bordetella_hinzii_F582__.RAST.CDS.181) or ((Bordetella_hinzii_F582__.RAST.CDS.1783 or Bordetella_hinzii_F582__.RAST.CDS.181 or Bordetella_hinzii_F582__.RAST.CDS.2440) and (Bordetella_hinzii_F582__.RAST.CDS.182 or Bordetella_hinzii_F582__.RAST.CDS.1784 or Bordetella_hinzii_F582__.RAST.CDS.2441)) | -
2-isopropylmalate hydratase | 2-Isopropylmaleate + H2O ⇌ 3-Carboxy-3-hydroxy-4-methylpentanoate | cytosol | 4.2.1.33 | (Bordetella_hinzii_F582__.RAST.CDS.2441 or Bordetella_hinzii_F582__.RAST.CDS.1784 or Bordetella_hinzii_F582__.RAST.CDS.182) or (Bordetella_hinzii_F582__.RAST.CDS.2440 or Bordetella_hinzii_F582__.RAST.CDS.181 or Bordetella_hinzii_F582__.RAST.CDS.1783) or ((Bordetella_hinzii_F582__.RAST.CDS.2440 or Bordetella_hinzii_F582__.RAST.CDS.1783 or Bordetella_hinzii_F582__.RAST.CDS.181) and (Bordetella_hinzii_F582__.RAST.CDS.1784 or Bordetella_hinzii_F582__.RAST.CDS.182 or Bordetella_hinzii_F582__.RAST.CDS.2441)) | -
ketol-acid reductoisomerase (2,3-dihydroxy-3-methylbutanoate) | (R)-2,3-Dihydroxy-3-methylbutanoate + NADP+ ⇌ (S)-2-Acetolactate + H+ + NADPH | cytosol | 1.1.1.86 | Bordetella_hinzii_F582__.RAST.CDS.1079 | -
(S)-2-Acetolactate isomerase | (S)-2-Acetolactate ⇌ 2-Oxo-3-hydroxyisovalerate | cytosol | 5.4.99.3, 1.1.1.86 | Bordetella_hinzii_F582__.RAST.CDS.1079 | -
ketol-acid reductoisomerase (2,3-dihydroxy-3-methylbutanoate) | (R)-2,3-Dihydroxy-3-methylbutanoate + NADP+ ⇌ 2-Oxo-3-hydroxyisovalerate + H+ + NADPH | cytosol | 1.1.1.86 | Bordetella_hinzii_F582__.RAST.CDS.1079 | -
2-Methylacetyl-CoA thiolase | 2-methylacetoacetyl-CoA(4-) + CoA → Acetyl-CoA + Propanoyl-CoA | cytosol | 2.3.1.16 | Bordetella_hinzii_F582__.RAST.CDS.1240 or Bordetella_hinzii_F582__.RAST.CDS.1244 or Bordetella_hinzii_F582__.RAST.CDS.3766 or Bordetella_hinzii_F582__.RAST.CDS.2037 or Bordetella_hinzii_F582__.RAST.CDS.2348 or Bordetella_hinzii_F582__.RAST.CDS.3483 or Bordetella_hinzii_F582__.RAST.CDS.4530 | -
methylmalonate-semialdehyde dehydrogenase (malonic semialdehyde) | CoA + 3-oxopropanoate + NAD+ → Acetyl-CoA + CO2 + NADH | cytosol | 1.2.1.27 | Bordetella_hinzii_F582__.RAST.CDS.2223 or Bordetella_hinzii_F582__.RAST.CDS.705 or Bordetella_hinzii_F582__.RAST.CDS.3261 | -
3-oxoacid CoA-transferase (Succinyl-CoA: acetoacetate) | Acetoacetate + Succinyl-CoA → Acetoacetyl-CoA + Succinate | cytosol | 2.8.3.5 | (Bordetella_hinzii_F582__.RAST.CDS.863 or Bordetella_hinzii_F582__.RAST.CDS.3247) or (Bordetella_hinzii_F582__.RAST.CDS.862 or Bordetella_hinzii_F582__.RAST.CDS.3248) | -